Menaquinone biosynthesis in Paenibacillus wynnii

Class: Quinol/quinone metabolism. Proteins placed by automatic annotation (unreviewed entries).

Sub-pathway: menaquinol from 1,4-dihydroxy-2-naphthoate
Step 2 of 2: demethylmenaquinone methyltransferase (EC 2.1.1.163). Genes: menG (PWYN_25040, A0A098M5J5)
  a 2-demethylmenaquinol + S-adenosyl-L-methionine = a menaquinol + S-adenosyl-L-homocysteine + H(+) [RHEA:42640]

Not placed at a step:
Member: futalosine hydrolase (EC 3.2.2.26). Genes: mqnB (PWYN_13595, A0A098MCH6)
  futalosine + H2O = dehypoxanthine futalosine + hypoxanthine [RHEA:25904]
Member: aminodeoxyfutalosine synthase (EC 2.5.1.120). Genes: mqnE (PWYN_01135, A0A098MFJ9)
  3-[(1-carboxyvinyl)-oxy]benzoate + S-adenosyl-L-methionine + H2O = 6-amino-6-deoxyfutalosine + hydrogencarbonate + L-methionine + H(+) [RHEA:33075]
Member: cyclic dehypoxanthinyl futalosine synthase (EC 1.21.98.1). Genes: mqnC (PWYN_03740, A0A098M7L7)
  dehypoxanthine futalosine + S-adenosyl-L-methionine = cyclic dehypoxanthinylfutalosinate + 5'-deoxyadenosine + L-methionine + H(+) [RHEA:33083]
Member: 5,8-dihydroxy-2-naphthoate synthase (EC 4.1.99.29). Genes: mqnD (PWYN_13590, A0A098MCG8)
  cyclic dehypoxanthinylfutalosinate = 1,4-dihydroxy-6-naphthoate + dihydroxyacetone [RHEA:33087]
Member: chorismate dehydratase (EC 4.2.1.151). Genes: mqnA (PWYN_25025, A0A098M6Z3)
  chorismate = 3-[(1-carboxyvinyl)-oxy]benzoate + H2O [RHEA:40051]
Other members. Genes: PWYN_13820 (A0A098MCL2), PWYN_13825 (A0A098ME18)
